Pyrimidine catabolism in Fusobacterium nucleatum subsp vincentii 4 1 13
Subsystem of AGORA2 Fusobacterium nucleatum subsp vincentii 4 1 13, a genome-scale metabolic model of Fusobacterium nucleatum subsp vincentii 4 1 13, version 2.01. It holds 4 reactions and 5 genes.

reaction | equation | compartment | EC | gene rule | PMID
DCMPDAi: dCMP deaminase irreversible | dCMP + H2O + H+ -> dUMP + Ammonium | cytosol | - | 469606.3.peg.1906 | -
DHORDnad: NAD dependent dihydoorotic acid dehydrogenase | (S)-dihydroorotate + NAD+ -> H+ + NADH + Orotate | cytosol | - | 469606.8.2068_11.peg or 469606.8.2069_10.peg | -
DUTPDP: DUTP Diphosphatase | dUTP + H2O -> dUMP + H+ + Diphosphate | cytosol | 3.6.1.-, 3.6.1.23, 3.6.1.9 | 469606.3.peg.1433 | -
UP4GH: P1,P4-Bis(5-nucleosyl)-tetraphosphate nucleotidohydrolase | H2O + P1,P4-Bis(5-uridyl) tetraphosphate; UppppU <-> 2 H+ + UMP + UTP | cytosol | 3.6.1.17 | 469606.3.peg.1876 | -